# Protein biosynthesis > organelle machinery > translation elongation > elongation factor (EF-Ts)

Organism: Lupinus albus
Source: MapMan bin assignment (PLAZA 5.0)

Genes assigned to this bin (3):
- Lalb_Chr09g0334741
- Lalb_Chr14g0371681
- Lalb_Chr24g0397481

Identifier: 17.7.4.2
Parent bin: Protein biosynthesis > organelle machinery > translation elongation
